Organism: Oryza alta
Source: MapMan bin assignment (PLAZA 5.0)

Genes assigned to this bin (6):
GWHGAZTO087431, GWHGAZTO024145, GWHGAZTO038706, GWHGAZTO074313, GWHGAZTO083653, GWHGAZTO034744

MapMan bin: Redox homeostasis > thiol-based redox regulation > methionine sulfoxide reductase activities > methionine R-enantiomer sulfoxide reductase (MsrB)
Identifier: 10.4.4.2
Parent bin: Redox homeostasis > thiol-based redox regulation > methionine sulfoxide reductase activities
